Pathway: Lipoic acid metabolism - Aeromicrobium yanjiei
KEGG pathway aef00785
Organism: Aeromicrobium yanjiei (Prokaryotes > Bacteria > Actinomycetota > Aeromicrobium)
Projected from a reference pathway through KEGG orthologs, so not all of it need apply to this organism.
Class: Metabolism > Metabolism of cofactors and vitamins

Pyruvate oxidation, pyruvate => acetyl-CoA (module M00307, complete in this genome)
1. Pyruvate + Thiamin diphosphate => 2-(alpha-Hydroxyethyl)thiamine diphosphate. Pyruvate + Thiamin diphosphate <=> 2-(alpha-Hydroxyethyl)thiamine diphosphate + CO2 (R00014, EC 1.2.4.1). Catalysed by pyruvate dehydrogenase E1 component: aceE (GEV26_06140).
2. 2-(alpha-Hydroxyethyl)thiamine diphosphate + Enzyme N6-(lipoyl)lysine <=> [Dihydrolipoyllysine-residue acetyltransferase] S-acetyldihydrolipoyllysine + Thiamin diphosphate (R03270, EC 1.2.4.1). Catalysed by pyruvate dehydrogenase E1 component: aceE.
3. [Dihydrolipoyllysine-residue acetyltransferase] S-acetyldihydrolipoyllysine => Acetyl-CoA + Enzyme N6-(dihydrolipoyl)lysine. Acetyl-CoA + Enzyme N6-(dihydrolipoyl)lysine <=> CoA + [Dihydrolipoyllysine-residue acetyltransferase] S-acetyldihydrolipoyllysine (R02569, EC 2.3.1.12). Catalysed by pyruvate dehydrogenase E2 component (dihydrolipoyllysine-residue acetyltransferase): sucB (GEV26_06615).
- Alternative to steps 1-3: Pyruvate => Acetyl-CoA. Pyruvate + CoA + NAD+ <=> Acetyl-CoA + CO2 + NADH + H+ (R00209, EC 1.2.1.104). Catalysed by pyruvate dehydrogenase E1 component: aceE; dihydrolipoyl dehydrogenase: lpdA (GEV26_06620); pyruvate dehydrogenase E2 component (dihydrolipoyllysine-residue acetyltransferase): sucB.
4. Enzyme N6-(dihydrolipoyl)lysine <=> Enzyme N6-(lipoyl)lysine. Enzyme N6-(dihydrolipoyl)lysine + NAD+ <=> Enzyme N6-(lipoyl)lysine + NADH + H+ (R07618, EC 1.8.1.4). Catalysed by dihydrolipoyl dehydrogenase: lpdA.

Lipoic acid biosynthesis, plants and bacteria, octanoyl-ACP => dihydrolipoyl-E2/H (module M00881, complete in this genome)
1. Octanoyl-[acp] => [Lipoyl-carrier protein E2]-N6-octanoyl-L-lysine. Octanoyl-[acp] + Lipoyl-carrier protein E2 <=> [Lipoyl-carrier protein E2]-N6-octanoyl-L-lysine + Acyl-carrier protein (R12427, EC 2.3.1.181). Catalysed by lipoyl(octanoyl) transferase: lipB (GEV26_06595).
2. [Lipoyl-carrier protein E2]-N6-octanoyl-L-lysine => Enzyme N6-(dihydrolipoyl)lysine. [Lipoyl-carrier protein E2]-N6-octanoyl-L-lysine + [Fe-S] cluster scaffold protein carrying a [4Fe-4S]2+ cluster + 2 S-Adenosyl-L-methionine + 2 Reduced [2Fe-2S] ferredoxin + 8 H+ <=> Enzyme N6-(dihydrolipoyl)lysine + [Fe-S] cluster scaffold protein + 2 Hydrogen sulfide + 4 Fe2+ + 2 L-Methionine + 2 5'-Deoxyadenosine + 2 Oxidized [2Fe-2S] ferredoxin (R12423, EC 2.8.1.8). Catalysed by lipoyl synthase: lipA (GEV26_06570).
3. From the substrate of step 1: Octanoyl-[acp] => [Glycine cleavage system H]-N6-octanoyl-L-lysine. Octanoyl-[acp] + Glycine cleavage system H <=> [Glycine cleavage system H]-N6-octanoyl-L-lysine + Acyl-carrier protein (R12428, EC 2.3.1.181). Catalysed by lipoyl(octanoyl) transferase: lipB.
4. [Glycine cleavage system H]-N6-octanoyl-L-lysine => Dihydrolipoylprotein. [Glycine cleavage system H]-N6-octanoyl-L-lysine + [Fe-S] cluster scaffold protein carrying a [4Fe-4S]2+ cluster + 2 S-Adenosyl-L-methionine + 2 Reduced [2Fe-2S] ferredoxin + 8 H+ <=> Dihydrolipoylprotein + [Fe-S] cluster scaffold protein + 2 Hydrogen sulfide + 4 Fe2+ + 2 L-Methionine + 2 5'-Deoxyadenosine + 2 Oxidized [2Fe-2S] ferredoxin (R12424, EC 2.8.1.8). Catalysed by lipoyl synthase: lipA.

Glycine cleavage system (module M00621, complete in this genome)
1. Glycine + Lipoylprotein <=> [Protein]-S8-aminomethyldihydrolipoyllysine + CO2 (R03425, EC 1.4.4.2). Catalysed by glycine cleavage system P protein (glycine dehydrogenase): gcvP (GEV26_09025).
2. [Protein]-S8-aminomethyldihydrolipoyllysine + Tetrahydrofolate <=> Dihydrolipoylprotein + 5,10-Methylenetetrahydrofolate + Ammonia (R04125, EC 2.1.2.10). Catalysed by glycine cleavage system T protein (aminomethyltransferase): gcvT (GEV26_06640).
3. Dihydrolipoylprotein <=> Lipoylprotein. Dihydrolipoylprotein + NAD+ <=> Lipoylprotein + NADH + H+ (R03815, EC 1.8.1.4). Catalysed by dihydrolipoyl dehydrogenase: lpdA.
4. From the substrate of step 2: Glycine + Tetrahydrofolate => Ammonia + 5,10-Methylenetetrahydrofolate. Glycine + Tetrahydrofolate + NAD+ <=> 5,10-Methylenetetrahydrofolate + Ammonia + CO2 + NADH + H+ (R01221, EC 1.4.1.27). Catalysed by glycine cleavage system P protein (glycine dehydrogenase): gcvP; dihydrolipoyl dehydrogenase: lpdA; glycine cleavage system T protein (aminomethyltransferase): gcvT; glycine cleavage system H protein: gcvH (GEV26_09050).

Further reactions
- Links Enzyme N6-(dihydrolipoyl)lysine + 2-Methylpropanoyl-CoA and [Dihydrolipoyllysine-residue (2-methylpropanoyl)transferase] S-(2-methylpropanoyl)dihydrolipoyllysine. 2-Methylpropanoyl-CoA + Enzyme N6-(dihydrolipoyl)lysine <=> CoA + [Dihydrolipoyllysine-residue (2-methylpropanoyl)transferase] S-(2-methylpropanoyl)dihydrolipoyllysine (R02662, EC 2.3.1.168). Catalysed by 2-oxoisovalerate dehydrogenase E2 component (dihydrolipoyl transacylase): GEV26_16600, GEV26_16995.
- Links Enzyme N6-(dihydrolipoyl)lysine + (S)-2-Methylbutanoyl-CoA and [Dihydrolipoyllysine-residue (2-methylpropanoyl)transferase] S-(2-methylbutanoyl)dihydrolipoyllysine. (S)-2-Methylbutanoyl-CoA + Enzyme N6-(dihydrolipoyl)lysine <=> CoA + [Dihydrolipoyllysine-residue (2-methylpropanoyl)transferase] S-(2-methylbutanoyl)dihydrolipoyllysine (R03174, EC 2.3.1.168). Catalysed by 2-oxoisovalerate dehydrogenase E2 component (dihydrolipoyl transacylase): GEV26_16600, GEV26_16995.
- Links Enzyme N6-(dihydrolipoyl)lysine + 3-Methylbutanoyl-CoA and [Dihydrolipoyllysine-residue (2-methylpropanoyl)transferase] S-(3-methylbutanoyl)dihydrolipoyllysine. 3-Methylbutanoyl-CoA + Enzyme N6-(dihydrolipoyl)lysine <=> CoA + [Dihydrolipoyllysine-residue (2-methylpropanoyl)transferase] S-(3-methylbutanoyl)dihydrolipoyllysine (R04097, EC 2.3.1.168). Catalysed by 2-oxoisovalerate dehydrogenase E2 component (dihydrolipoyl transacylase): GEV26_16600, GEV26_16995.
- 2-Oxoglutarate + Thiamin diphosphate => 3-Carboxy-1-hydroxypropyl-ThPP. 2-Oxoglutarate + Thiamin diphosphate <=> 3-Carboxy-1-hydroxypropyl-ThPP + CO2 (R00621, EC 1.2.4.2). Catalysed by multifunctional 2-oxoglutarate metabolism enzyme: GEV26_12640.
- 3-Carboxy-1-hydroxypropyl-ThPP + Enzyme N6-(lipoyl)lysine <=> [Dihydrolipoyllysine-residue succinyltransferase] S-succinyldihydrolipoyllysine + Thiamin diphosphate (R03316, EC 1.2.4.2). Catalysed by multifunctional 2-oxoglutarate metabolism enzyme: GEV26_12640.
- Links Thiamin diphosphate + 3-Methyl-2-oxobutanoic acid and 2-Methyl-1-hydroxypropyl-ThPP. 3-Methyl-2-oxobutanoic acid + Thiamin diphosphate <=> 2-Methyl-1-hydroxypropyl-ThPP + CO2 (R07599, EC 1.2.4.4). Catalysed by 2-oxoisovalerate dehydrogenase E1 component subunit alpha: pdhA (GEV26_16610), pdhA (GEV26_17005); 2-oxoisovalerate dehydrogenase E1 component subunit beta: GEV26_16605, GEV26_17000.
- Links 2-Methyl-1-hydroxypropyl-ThPP + Enzyme N6-(lipoyl)lysine and Thiamin diphosphate + [Dihydrolipoyllysine-residue (2-methylpropanoyl)transferase] S-(2-methylpropanoyl)dihydrolipoyllysine. 2-Methyl-1-hydroxypropyl-ThPP + Enzyme N6-(lipoyl)lysine <=> [Dihydrolipoyllysine-residue (2-methylpropanoyl)transferase] S-(2-methylpropanoyl)dihydrolipoyllysine + Thiamin diphosphate (R07600, EC 1.2.4.4). Catalysed by 2-oxoisovalerate dehydrogenase E1 component subunit alpha: pdhA; 2-oxoisovalerate dehydrogenase E1 component subunit beta: GEV26_16605, GEV26_17000.
- Links Thiamin diphosphate + 4-Methyl-2-oxopentanoate and 3-Methyl-1-hydroxybutyl-ThPP. 4-Methyl-2-oxopentanoate + Thiamin diphosphate <=> 3-Methyl-1-hydroxybutyl-ThPP + CO2 (R07601, EC 1.2.4.4). Catalysed by 2-oxoisovalerate dehydrogenase E1 component subunit alpha: pdhA; 2-oxoisovalerate dehydrogenase E1 component subunit beta: GEV26_16605, GEV26_17000.
- Links 3-Methyl-1-hydroxybutyl-ThPP + Enzyme N6-(lipoyl)lysine and Thiamin diphosphate + [Dihydrolipoyllysine-residue (2-methylpropanoyl)transferase] S-(3-methylbutanoyl)dihydrolipoyllysine. 3-Methyl-1-hydroxybutyl-ThPP + Enzyme N6-(lipoyl)lysine <=> [Dihydrolipoyllysine-residue (2-methylpropanoyl)transferase] S-(3-methylbutanoyl)dihydrolipoyllysine + Thiamin diphosphate (R07602, EC 1.2.4.4). Catalysed by 2-oxoisovalerate dehydrogenase E1 component subunit alpha: pdhA; 2-oxoisovalerate dehydrogenase E1 component subunit beta: GEV26_16605, GEV26_17000.
- Links Thiamin diphosphate + (S)-3-Methyl-2-oxopentanoic acid and 2-Methyl-1-hydroxybutyl-ThPP. (S)-3-Methyl-2-oxopentanoic acid + Thiamin diphosphate <=> 2-Methyl-1-hydroxybutyl-ThPP + CO2 (R07603, EC 1.2.4.4). Catalysed by 2-oxoisovalerate dehydrogenase E1 component subunit alpha: pdhA; 2-oxoisovalerate dehydrogenase E1 component subunit beta: GEV26_16605, GEV26_17000.
- Links 2-Methyl-1-hydroxybutyl-ThPP + Enzyme N6-(lipoyl)lysine and Thiamin diphosphate + [Dihydrolipoyllysine-residue (2-methylpropanoyl)transferase] S-(2-methylbutanoyl)dihydrolipoyllysine. 2-Methyl-1-hydroxybutyl-ThPP + Enzyme N6-(lipoyl)lysine <=> [Dihydrolipoyllysine-residue (2-methylpropanoyl)transferase] S-(2-methylbutanoyl)dihydrolipoyllysine + Thiamin diphosphate (R07604, EC 1.2.4.4). Catalysed by 2-oxoisovalerate dehydrogenase E1 component subunit alpha: pdhA; 2-oxoisovalerate dehydrogenase E1 component subunit beta: GEV26_16605, GEV26_17000.
- [Dihydrolipoyllysine-residue succinyltransferase] S-succinyldihydrolipoyllysine => Succinyl-CoA + Enzyme N6-(dihydrolipoyl)lysine. Succinyl-CoA + Enzyme N6-(dihydrolipoyl)lysine <=> CoA + [Dihydrolipoyllysine-residue succinyltransferase] S-succinyldihydrolipoyllysine (R02570, EC 2.3.1.61). Catalysed by multifunctional 2-oxoglutarate metabolism enzyme: GEV26_12640.
- (R)-Lipoate => Lipoyl-AMP. ATP + (R)-Lipoate <=> Diphosphate + Lipoyl-AMP (R07770, EC 6.3.1.20). Catalysed by lipoate---protein ligase: GEV26_01245.
- Octanoic acid => [Lipoyl-carrier protein E2]-N6-octanoyl-L-lysine. ATP + Octanoic acid + Lipoyl-carrier protein E2 <=> [Lipoyl-carrier protein E2]-N6-octanoyl-L-lysine + AMP + Diphosphate (R12429, EC 6.3.1.20). Catalysed by lipoate---protein ligase: GEV26_01245.
- (R)-Lipoate => Lipoylprotein. ATP + (R)-Lipoate + Glycine cleavage system H <=> Lipoylprotein + AMP + Diphosphate (R12433, EC 6.3.1.20). Catalysed by lipoate---protein ligase: GEV26_01245.
- Dihydrolipoate => Dihydrolipoyl-AMP. ATP + Dihydrolipoate <=> Dihydrolipoyl-AMP + Diphosphate (R12434). Catalysed by lipoate---protein ligase: GEV26_01245.
- (R)-Lipoate => Enzyme N6-(lipoyl)lysine. ATP + (R)-Lipoate + Lipoyl-carrier protein E2 <=> Enzyme N6-(lipoyl)lysine + AMP + Diphosphate (R12449, EC 6.3.1.20). Catalysed by lipoate---protein ligase: GEV26_01245.

Compounds on the reference map, across all species
CO2; Ammonia; Pyruvate; Acetyl-CoA; 2-Oxoglutarate; Glycine; Thiamin diphosphate; Succinyl-CoA; Tetrahydrofolate; 3-Methyl-2-oxobutanoic acid; 5,10-Methylenetetrahydrofolate; 4-Methyl-2-oxopentanoate; 2-Oxoadipate; Glutaryl-CoA; 2-Methylpropanoyl-CoA; (S)-3-Methyl-2-oxopentanoic acid; [Protein]-S8-aminomethyldihydrolipoyllysine; Octanoyl-CoA; Lipoylprotein; Dihydrolipoate; 3-Methylbutanoyl-CoA; Dihydrolipoylprotein; 2-(alpha-Hydroxyethyl)thiamine diphosphate; 3-Carboxy-1-hydroxypropyl-ThPP; Octanoyl-[acp]; [Dihydrolipoyllysine-residue succinyltransferase] S-glutaryldihydrolipoyllysine; Octanoic acid; Enzyme N6-(lipoyl)lysine; Enzyme N6-(dihydrolipoyl)lysine; 3-Methyl-1-hydroxybutyl-ThPP; [Dihydrolipoyllysine-residue (2-methylpropanoyl)transferase] S-(3-methylbutanoyl)dihydrolipoyllysine; 2-Methyl-1-hydroxypropyl-ThPP; [Dihydrolipoyllysine-residue (2-methylpropanoyl)transferase] S-(2-methylpropanoyl)dihydrolipoyllysine; 2-Methyl-1-hydroxybutyl-ThPP; [Dihydrolipoyllysine-residue (2-methylpropanoyl)transferase] S-(2-methylbutanoyl)dihydrolipoyllysine; (S)-2-Methylbutanoyl-CoA; Lipoyl-AMP; (R)-Lipoate; [Dihydrolipoyllysine-residue succinyltransferase] S-succinyldihydrolipoyllysine; [Dihydrolipoyllysine-residue acetyltransferase] S-acetyldihydrolipoyllysine; [Glycine cleavage system H]-N6-octanoyl-L-lysine; [Lipoyl-carrier protein E2]-N6-octanoyl-L-lysine; Dihydrolipoyl-AMP; 4-Carboxy-1-hydroxybutyryl-ThPP

Modules complete in this genome
- Glycine cleavage system (M00621)
- Pyruvate oxidation, pyruvate => acetyl-CoA (M00307)
- Lipoic acid biosynthesis, plants and bacteria, octanoyl-ACP => dihydrolipoyl-E2/H (M00881)

Related pathways
- Citrate cycle (TCA cycle); Fatty acid biosynthesis; Glycine, serine and threonine metabolism; Valine, leucine and isoleucine degradation; Lysine degradation; Pyruvate metabolism
